A KEGG organism pathway
Organism: Sphingomonas sabuli (Prokaryotes > Bacteria > Alphaproteobacteria > Sphingomonas)
Derived from the reference map by orthology, which does not show that the pathway is active here.
Only part of this genome's gene assignments is listed here.

## Reaction sequence 1 (genes listed for only part of it)
1. D-Erythrose 4-phosphate <=> 4-Phospho-D-erythronate. Reaction R01825.
2. 4-Phospho-D-erythronate <=> 2-Oxo-3-hydroxy-4-phosphobutanoate. Reaction R04210.
3. 2-Oxo-3-hydroxy-4-phosphobutanoate <=> O-Phospho-4-hydroxy-L-threonine. O-Phospho-4-hydroxy-L-threonine + 2-Oxoglutarate <=> 2-Oxo-3-hydroxy-4-phosphobutanoate + L-Glutamate (R05085, EC 2.6.1.52). Catalysed by phosphoserine aminotransferase: H8M03_08175.
4. O-Phospho-4-hydroxy-L-threonine => 2-Amino-3-oxo-4-phosphonooxybutyrate. O-Phospho-4-hydroxy-L-threonine + NAD+ <=> 2-Amino-3-oxo-4-phosphonooxybutyrate + NADH + H+ (R05681, EC 1.1.1.262). Catalysed by 4-hydroxythreonine-4-phosphate dehydrogenase: pdxA (H8M03_04495).
5. 2-Amino-3-oxo-4-phosphonooxybutyrate => 3-Amino-2-oxopropyl phosphate. 2-Amino-3-oxo-4-phosphonooxybutyrate <=> 3-Amino-2-oxopropyl phosphate + CO2 (R07406, EC 1.1.1.262). Catalysed by 4-hydroxythreonine-4-phosphate dehydrogenase: pdxA.
6. 3-Amino-2-oxopropyl phosphate => Pyridoxine phosphate. Reaction R05838.
7. Pyridoxine phosphate => Pyridoxal phosphate. Pyridoxine phosphate + Oxygen <=> Hydrogen peroxide + Pyridoxal phosphate (R00278, EC 1.4.3.5). Catalysed by pyridoxamine 5'-phosphate oxidase: pdxH (H8M03_07880).

## Further reactions
* O-Phospho-4-hydroxy-L-threonine => 4-Hydroxy-L-threonine. O-Phospho-4-hydroxy-L-threonine + H2O <=> 4-Hydroxy-L-threonine + Orthophosphate (R05086, EC 4.2.3.1). Catalysed by threonine synthase: H8M03_06590.
* Pyridoxine <=> Pyridoxal. Pyridoxine + Oxygen <=> Pyridoxal + Hydrogen peroxide (R01711, EC 1.4.3.5). Catalysed by pyridoxamine 5'-phosphate oxidase: pdxH.
* Pyridoxamine phosphate => Pyridoxal phosphate. Pyridoxamine phosphate + H2O + Oxygen <=> Pyridoxal phosphate + Ammonia + Hydrogen peroxide (R00277, EC 1.4.3.5). Catalysed by pyridoxamine 5'-phosphate oxidase: pdxH.
* Pyridoxamine <=> Pyridoxal. Pyridoxamine + H2O + Oxygen <=> Pyridoxal + Ammonia + Hydrogen peroxide (R01710, EC 1.4.3.5). Catalysed by pyridoxamine 5'-phosphate oxidase: pdxH.

The pathway described above: Vitamin B6 metabolism - Sphingomonas sabuli
KEGG pathway ssau00750
Class: Metabolism > Metabolism of cofactors and vitamins
